Organism: Anthoceros agrestis
Source: MapMan bin assignment (PLAZA 5.0)

Hydroxymethylpyrimidine diphosphate (4):
AagrBONN_evm.TU.Sc2ySwM_117.2039, AagrBONN_evm.TU.Sc2ySwM_228.4801, AagrBONN_evm.TU.Sc2ySwM_228.5260, AagrBONN_evm.TU.Sc2ySwM_228.5264

Thiazole (3):
AagrBONN_evm.TU.Sc2ySwM_117.2040, AagrBONN_evm.TU.Sc2ySwM_228.2900, AagrBONN_evm.TU.Sc2ySwM_117.1980

Diphosphokinase (1):
AagrBONN_evm.TU.Sc2ySwM_362.2756

MapMan bin: Coenzyme metabolism > thiamine pyrophosphate biosynthesis
Identifier: 7.2
Parent bin: Coenzyme metabolism
Child terms with annotated genes: Coenzyme metabolism > thiamine pyrophosphate biosynthesis > hydroxymethylpyrimidine diphosphate biosynthesis (4); Coenzyme metabolism > thiamine pyrophosphate biosynthesis > thiazole biosynthesis (3); Coenzyme metabolism > thiamine pyrophosphate biosynthesis > thiamine diphosphokinase (1)
